One subsystem of Path2Models BMID000000141477, a genome-scale metabolic model of Tuber melanosporum (strain Mel28): 1 reaction and 1 gene.
The model assigns no subsystems; reactions are grouped by the KEGG pathway of their KEGG reaction, so a group may be only a fragment of its pathway. Arrows are two-way because the pipeline did not curate directions.

1. Aldehyde:NAD+ oxidoreductase, EC 1.2.1.3
   H2O + perillyl aldehyde + NAD(+) <-> 2 H(+) + NADH(2-) + perillate  (intracellular)
   Genes: GSTUM_00004330001

Subsystem: Limonene and pinene degradation